Vancomycin resistance - Halomonas campaniensis
KEGG pathway hcs01502
Organism: Halomonas campaniensis (Prokaryotes > Bacteria > other Gammaproteobacteria > Halomonas)
Genes are placed on KEGG's reference pathway by orthology. The organism may not use every step.
Class: Human Diseases > Drug resistance: antimicrobial

Genes
FF32_03865: D-alanyl-D-alanine dipeptidase [K08641; EC 3.4.13.22]
FF32_17420: D-alanine--D-alanine ligase [K01921; EC 6.3.2.4]
alr (FF32_01590): alanine racemase [K01775; EC 5.1.1.1]
FF32_17450: UDP-N-acetylmuramoyl-tripeptide--D-alanyl-D-alanine ligase [K01929; EC 6.3.2.10]
FF32_17445: phospho-N-acetylmuramoyl-pentapeptide-transferase [K01000; EC 2.7.8.13]
murG (FF32_17430): UDP-diphospho-muramoylpentapeptide beta-N-acetylglucosaminyltransferase [K02563; EC 2.4.1.227]
